Organism: Syntrophus aciditrophicus SB. Proteins placed by automatic annotation (unreviewed entries).

Other members. Genes: SYN_03817 (Q2LXH0)

Pathway: methylamine degradation (one-carbon metabolism) in Syntrophus aciditrophicus SB.
